Myo-inositol degradation into D-glucuronate in Chroicocephalus maculipennis

Class: Polyol metabolism. Proteins placed by automatic annotation (unreviewed entries).

Sub-pathway: D-glucuronate from myo-inositol
Step 1 of 1: inositol oxygenase (EC 1.13.99.1). Genes: Miox (CHRMAC_R01218, A0A7K5P1Z6)
  myo-inositol + O2 = D-glucuronate + H2O + H(+) [RHEA:23696]
